A KEGG organism pathway
Organism: Mycobacterium hainanense (Prokaryotes > Bacteria > Actinomycetota > Mycobacterium)
Projected from a reference pathway through KEGG orthologs, so not all of it need apply to this organism.
Only part of this genome's gene assignments is listed here.

Reaction sequence 1 (genes listed for only part of it):
(1) Sulfate <=> Adenylyl sulfate. ATP + Sulfate <=> Diphosphate + Adenylyl sulfate (R00529, EC 2.7.7.4). Catalysed by bifunctional enzyme CysN/CysC: cysC (ACEL92_07540); sulfate adenylyltransferase subunit 2: cysD (ACEL92_07535); sulfate adenylyltransferase: sat (ACEL92_07020).
(2) Adenylyl sulfate => 3'-Phosphoadenylyl sulfate. ATP + Adenylyl sulfate <=> ADP + 3'-Phosphoadenylyl sulfate (R00509, EC 2.7.1.25). Catalysed by adenylylsulfate kinase: cysC (ACEL92_07015); bifunctional enzyme CysN/CysC: cysC.
(3) 3'-Phosphoadenylyl sulfate => Sulfite. Reaction R02021.
(4) Sulfite <=> Hydrogen sulfide. Reaction R00858 or R00859.

Further reactions:
- L-Serine => O-Acetyl-L-serine. L-Serine + Acetyl-CoA <=> O-Acetyl-L-serine + CoA (R00586, EC 2.3.1.30). Catalysed by serine O-acetyltransferase: cysE (ACEL92_09930).
- 3'-Phosphoadenylyl sulfate => Adenylyl sulfate. 3'-Phosphoadenylyl sulfate + H2O <=> Adenylyl sulfate + Orthophosphate (R00508, EC 3.1.3.7). Catalysed by 3'(2'), 5'-bisphosphate nucleotidase: ACEL92_11735.
- Methanethiol => Dimethyl sulfide. S-Adenosyl-L-methionine + Methanethiol <=> S-Adenosyl-L-homocysteine + Dimethyl sulfide (R11546, EC 2.1.1.334). Catalysed by methanethiol S-methyltransferase: mddA (ACEL92_21320).
- Thiosulfate => Sulfite. Thiosulfate + Cyanide ion <=> Sulfite + Thiocyanate (R01931, EC 2.8.1.1). Catalysed by thiosulfate/3-mercaptopyruvate sulfurtransferase: ACEL92_10630, ACEL92_21580.

Other genes on the map:
- cysT (ACEL92_09120): sulfate/thiosulfate transport system permease protein [K02046]
- cysT (ACEL92_19230): sulfate/thiosulfate transport system permease protein [K02046]
- ACEL92_19235: sulfate ABC transporter substrate-binding protein [K23163]

Name of this pathway: Sulfur metabolism - Mycobacterium hainanense
KEGG pathway mhaf00920
Class: Metabolism > Energy metabolism

Modules complete in this genome:
- Cysteine biosynthesis, serine => cysteine (M00021)
- Assimilatory sulfate reduction, sulfate => H2S (M00176)
